# Acarbose and validamycin biosynthesis - Pseudoalteromonas tunicata
KEGG pathway ptu00525
Organism: Pseudoalteromonas tunicata (Prokaryotes > Bacteria > other Gammaproteobacteria > Pseudoalteromonas)
Derived from the reference map by orthology, which does not show that the pathway is active here.
Class: Metabolism > Biosynthesis of other secondary metabolites

Reactions:
D-Glucose 1-phosphate => dTDP-glucose. dTTP + D-Glucose 1-phosphate <=> Diphosphate + dTDP-glucose (R02328, EC 2.7.7.24). Catalysed by glucose-1-phosphate thymidylyltransferase: rfbA (PTUN_a0643).
dTDP-glucose => dTDP-4-oxo-6-deoxy-D-glucose. dTDP-glucose <=> dTDP-4-oxo-6-deoxy-D-glucose + H2O (R06513, EC 4.2.1.46). Catalysed by dTDP-glucose 4,6-dehydratase: rfbB (PTUN_a0642).
